Pathway: Chlorocyclohexane and chlorobenzene degradation - Nonomuraea phyllanthi
KEGG pathway now00361
Organism: Nonomuraea phyllanthi (Prokaryotes > Bacteria > Actinomycetota > Nonomuraea)
The steps and any description are KEGG's general ones. This genome's genes are matched to them by orthology.
Class: Metabolism > Xenobiotics biodegradation and metabolism

## Reactions
2-Chloromaleylacetate => 2-Maleylacetate. 2-Chloromaleylacetate + NADH <=> 2-Maleylacetate + NAD+ + Cl- (R05355, EC 1.3.1.32). Catalysed by maleylacetate reductase: GBF35_04330.
1,3,4,6-Tetrachloro-1,4-cyclohexadiene => 2,4,5-Trichloro-2,5-cyclohexadiene-1-ol. 1,3,4,6-Tetrachloro-1,4-cyclohexadiene + H2O <=> 2,4,5-Trichloro-2,5-cyclohexadiene-1-ol + Hydrochloric acid (R05369, EC 3.8.1.5). Catalysed by haloalkane dehalogenase: GBF35_15135, GBF35_29410, GBF35_38345.
2,4,5-Trichloro-2,5-cyclohexadiene-1-ol => 2,5-Dichloro-2,5-cyclohexadiene-1,4-diol. 2,4,5-Trichloro-2,5-cyclohexadiene-1-ol + H2O <=> 2,5-Dichloro-2,5-cyclohexadiene-1,4-diol + Hydrochloric acid (R05370, EC 3.8.1.5). Catalysed by haloalkane dehalogenase: GBF35_15135, GBF35_29410, GBF35_38345.
Benzene-1,2,4-triol => 2-Maleylacetate. Benzene-1,2,4-triol + Oxygen <=> 2-Maleylacetate (R03891, EC 1.13.11.37). Catalysed by hydroxyquinol 1,2-dioxygenase: GBF35_04325, GBF35_14110.
2,5-Dichloro-carboxymethylenebut-2-en-4-olide => 2,5-Dichloro-4-oxohex-2-enedioate. 2,5-Dichloro-carboxymethylenebut-2-en-4-olide + H2O <=> 2,5-Dichloro-4-oxohex-2-enedioate (R06835, EC 3.1.1.45). Catalysed by carboxymethylenebutenolidase: GBF35_01815, GBF35_10230.
2,5-Dichloro-4-oxohex-2-enedioate => 2-Chloro-3-oxoadipate. 2,5-Dichloro-4-oxohex-2-enedioate + 2 NADH + 2 H+ <=> 2-Chloro-3-oxoadipate + Hydrochloric acid + 2 NAD+ (R06848, EC 1.3.1.32). Catalysed by maleylacetate reductase: GBF35_04330.
Chloroacetic acid => Glycolate. Chloroacetic acid + H2O <=> Glycolate + Hydrochloric acid (R05287, EC 3.8.1.2, 3.8.1.3). Catalysed by 2-haloacid dehalogenase: GBF35_09760, GBF35_45425; haloacetate dehalogenase: GBF35_22440.
cis-2-Chloro-4-carboxymethylenebut-2-en-1,4-olide => 2-Chloromaleylacetate. cis-2-Chloro-4-carboxymethylenebut-2-en-1,4-olide + H2O <=> 2-Chloromaleylacetate (R05511, EC 3.1.1.45). Catalysed by carboxymethylenebutenolidase: GBF35_01815, GBF35_10230.
trans-4-Carboxymethylenebut-2-en-4-olide => 2-Maleylacetate. trans-4-Carboxymethylenebut-2-en-4-olide + H2O <=> 2-Maleylacetate (R06838, EC 3.1.1.45). Catalysed by carboxymethylenebutenolidase: GBF35_01815, GBF35_10230.
cis-4-Carboxymethylenebut-2-en-4-olide => 2-Maleylacetate. cis-4-Carboxymethylenebut-2-en-4-olide + H2O <=> 2-Maleylacetate (R03893, EC 3.1.1.45). Catalysed by carboxymethylenebutenolidase: GBF35_01815, GBF35_10230.
Protoanemonin => cis-Acetylacrylate. Protoanemonin + H2O <=> cis-Acetylacrylate (R05510, EC 3.1.1.45). Catalysed by carboxymethylenebutenolidase: GBF35_01815, GBF35_10230.
beta-1,2,3,4,5,6-Hexachlorocyclohexane => beta-2,3,4,5,6-Pentachlorocyclohexanol. beta-1,2,3,4,5,6-Hexachlorocyclohexane + H2O <=> beta-2,3,4,5,6-Pentachlorocyclohexanol + Hydrochloric acid (R07669, EC 3.8.1.5). Catalysed by haloalkane dehalogenase: GBF35_15135, GBF35_29410, GBF35_38345.
beta-2,3,4,5,6-Pentachlorocyclohexanol => beta-2,3,5,6-Tetrachloro-1,4-cyclohexanediol. beta-2,3,4,5,6-Pentachlorocyclohexanol + H2O <=> beta-2,3,5,6-Tetrachloro-1,4-cyclohexanediol + Hydrochloric acid (R07670, EC 3.8.1.5). Catalysed by haloalkane dehalogenase: GBF35_15135, GBF35_29410, GBF35_38345.
2,3,5-Trichlorodienelactone => 2,3,5-Trichloromaleylacetate. 2,3,5-Trichlorodienelactone + H2O <=> 2,3,5-Trichloromaleylacetate (R09136, EC 3.1.1.45). Catalysed by carboxymethylenebutenolidase: GBF35_01815, GBF35_10230.
2,3,5-Trichloromaleylacetate => 2,4-Dichloro-3-oxoadipate. 2,3,5-Trichloromaleylacetate + 2 NADH + 2 H+ <=> 2,4-Dichloro-3-oxoadipate + 2 NAD+ + Hydrochloric acid (R09137, EC 1.3.1.32). Catalysed by maleylacetate reductase: GBF35_04330.
2,3,5-Trichloromaleylacetate => 2,4-Dichloro-3-oxoadipate. 2,3,5-Trichloromaleylacetate + 2 NADPH + 2 H+ <=> 2,4-Dichloro-3-oxoadipate + 2 NADP+ + Hydrochloric acid (R09138, EC 1.3.1.32). Catalysed by maleylacetate reductase: GBF35_04330.
